(S)-3-hydroxy-3-methylglutaryl-CoA degradation in Loxia curvirostra

Class: Metabolic intermediate metabolism. Proteins placed by automatic annotation (unreviewed entries).

Sub-pathway: acetoacetate from (S)-3-hydroxy-3-methylglutaryl-CoA
Step 1 of 1: hydroxymethylglutaryl-CoA lyase (EC 4.1.3.4). Genes: Hmgcl (LOXCUR_R00594, A0A7K7IH84), Hmgcll1 (LOXCUR_R04311, A0A7K7IIH6)
  (3S)-3-hydroxy-3-methylglutaryl-CoA = acetoacetate + acetyl-CoA [RHEA:24404]
